Citrate cycle (TCA cycle) - Capsicum annuum (peppers)
KEGG pathway cann00020
Organism: Capsicum annuum (peppers) (Eukaryotes > Plants > Eudicots > Nightshade family)
Derived from the reference map by orthology, which does not show that the pathway is active here.
Class: Metabolism > Carbohydrate metabolism

[Citrate cycle (TCA cycle, Krebs cycle) (module M00009, complete in this genome)]
(1) Acetyl-CoA + Oxaloacetate <=> Citrate. Citrate + CoA <=> Acetyl-CoA + H2O + Oxaloacetate (R00351, EC 2.3.3.1). Catalysed by citrate synthase: 107855661, 107878469, 107843119.
(2) Citrate <=> Isocitrate. Citrate <=> cis-Aconitate + H2O (R01325, EC 4.2.1.3). Catalysed by aconitate hydratase: 107856335, 107878225, 107878229. Then: Isocitrate <=> cis-Aconitate + H2O (R01900, EC 4.2.1.3). Catalysed by aconitate hydratase: 107856335, 107878225, 107878229. Alternatively: Citrate <=> Isocitrate (R01324, EC 4.2.1.3). Catalysed by aconitate hydratase: 107856335, 107878225, 107878229.
(3) Isocitrate => 2-Oxoglutarate. Isocitrate + NADP+ <=> Oxalosuccinate + NADPH + H+ (R01899, EC 1.1.1.42). Catalysed by isocitrate dehydrogenase: 107860662, 107863838, 107880057, 107878768, 107851123, 124885531. Then: Oxalosuccinate <=> 2-Oxoglutarate + CO2 (R00268, EC 1.1.1.42). Catalysed by isocitrate dehydrogenase: 107860662, 107863838, 107880057, 107878768, 107851123, 124885531. Alternatively: Isocitrate + NADP+ <=> 2-Oxoglutarate + CO2 + NADPH + H+ (R00267, EC 1.1.1.42). Catalysed by isocitrate dehydrogenase: 107860662, 107863838, 107880057, 107878768, 107851123, 124885531. Alternatively: Isocitrate + NAD+ <=> 2-Oxoglutarate + CO2 + NADH + H+ (R00709, EC 1.1.1.41). Catalysed by isocitrate dehydrogenase (NAD+): 107854067, 107860083, 107859969, 107859795.
(4) 2-Oxoglutarate + Enzyme N6-(lipoyl)lysine => [Dihydrolipoyllysine-residue succinyltransferase] S-succinyldihydrolipoyllysine. 2-Oxoglutarate + Thiamin diphosphate <=> 3-Carboxy-1-hydroxypropyl-ThPP + CO2 (R00621, EC 1.2.4.2). Catalysed by 2-oxoglutarate dehydrogenase E1 component: 107853311, 107870252. Then: 3-Carboxy-1-hydroxypropyl-ThPP + Enzyme N6-(lipoyl)lysine <=> [Dihydrolipoyllysine-residue succinyltransferase] S-succinyldihydrolipoyllysine + Thiamin diphosphate (R03316, EC 1.2.4.2). Catalysed by 2-oxoglutarate dehydrogenase E1 component: 107853311, 107870252. Alternatively: 2-Oxoglutarate + Enzyme N6-(lipoyl)lysine <=> [Dihydrolipoyllysine-residue succinyltransferase] S-succinyldihydrolipoyllysine + CO2 (R01700, EC 1.2.4.2). Catalysed by 2-oxoglutarate dehydrogenase E1 component: 107853311, 107870252.
(5) [Dihydrolipoyllysine-residue succinyltransferase] S-succinyldihydrolipoyllysine <=> Succinyl-CoA + Enzyme N6-(dihydrolipoyl)lysine. Succinyl-CoA + Enzyme N6-(dihydrolipoyl)lysine <=> CoA + [Dihydrolipoyllysine-residue succinyltransferase] S-succinyldihydrolipoyllysine (R02570, EC 2.3.1.61). Catalysed by 2-oxoglutarate dehydrogenase E2 component (dihydrolipoamide succinyltransferase): 107853074, 107878742.
(6) Enzyme N6-(dihydrolipoyl)lysine <=> Enzyme N6-(lipoyl)lysine. Enzyme N6-(dihydrolipoyl)lysine + NAD+ <=> Enzyme N6-(lipoyl)lysine + NADH + H+ (R07618, EC 1.8.1.4). Catalysed by dihydrolipoyl dehydrogenase: 107871206, 107839682, 107871223, 107850225.
(7) Succinyl-CoA <=> Succinate. GTP + Succinate + CoA <=> GDP + Orthophosphate + Succinyl-CoA (R00432, EC 6.2.1.4). Catalysed by succinyl-CoA synthetase alpha subunit: 107838721, 107858459, 124885423; succinyl-CoA synthetase beta subunit: 107875306. Alternatively: ITP + Succinate + CoA <=> IDP + Orthophosphate + Succinyl-CoA (R00727, EC 6.2.1.4). Catalysed by succinyl-CoA synthetase alpha subunit: 107838721, 107858459, 124885423; succinyl-CoA synthetase beta subunit: 107875306.
(8) Succinate <=> Fumarate. Quinone + Succinate <=> Hydroquinone + Fumarate (R02164, EC 1.3.5.1). Catalysed by succinate dehydrogenase (ubiquinone) flavoprotein subunit: 107859955; succinate dehydrogenase (ubiquinone) iron-sulfur subunit: 107870847, 107860713; succinate dehydrogenase (ubiquinone) cytochrome b560 subunit: sdh3 (19989013); succinate dehydrogenase (ubiquinone) subunit 4: sdh4 (19989063).
(9) Fumarate <=> (S)-Malate. (S)-Malate <=> Fumarate + H2O (R01082, EC 4.2.1.2). Catalysed by fumarate hydratase, class II: 107855132, 107864063.
(10) (S)-Malate <=> Oxaloacetate. (S)-Malate + NAD+ <=> Oxaloacetate + NADH + H+ (R00342, EC 1.1.1.37). Catalysed by malate dehydrogenase: 107864181, 107844759; malate dehydrogenase: 107878622, 107840119, 107864539, 107858619, 107862248, 107842361.

[Pyruvate oxidation, pyruvate => acetyl-CoA (module M00307, complete in this genome)]
(1) Pyruvate + Thiamin diphosphate => 2-(alpha-Hydroxyethyl)thiamine diphosphate. Pyruvate + Thiamin diphosphate <=> 2-(alpha-Hydroxyethyl)thiamine diphosphate + CO2 (R00014, EC 1.2.4.1). Catalysed by pyruvate dehydrogenase E1 component subunit alpha: 107870745, 107841791, 107856624, 107847622; pyruvate dehydrogenase E1 component subunit beta: 107862877, 107846758, 107847937, 107870448, 107875817, 107859051.
(2) 2-(alpha-Hydroxyethyl)thiamine diphosphate + Enzyme N6-(lipoyl)lysine <=> [Dihydrolipoyllysine-residue acetyltransferase] S-acetyldihydrolipoyllysine + Thiamin diphosphate (R03270, EC 1.2.4.1). Catalysed by pyruvate dehydrogenase E1 component subunit alpha: 107870745, 107841791, 107856624, 107847622; pyruvate dehydrogenase E1 component subunit beta: 107862877, 107846758, 107847937, 107870448, 107875817, 107859051.
(3) [Dihydrolipoyllysine-residue acetyltransferase] S-acetyldihydrolipoyllysine <=> Acetyl-CoA + Enzyme N6-(dihydrolipoyl)lysine. Acetyl-CoA + Enzyme N6-(dihydrolipoyl)lysine <=> CoA + [Dihydrolipoyllysine-residue acetyltransferase] S-acetyldihydrolipoyllysine (R02569, EC 2.3.1.12). Catalysed by pyruvate dehydrogenase E2 component (dihydrolipoyllysine-residue acetyltransferase): 107877500, 107850766, 107867814, 107847314.
Alternative to steps 1-3: Pyruvate => Acetyl-CoA. Pyruvate + CoA + NAD+ <=> Acetyl-CoA + CO2 + NADH + H+ (R00209, EC 1.2.1.104). Catalysed by pyruvate dehydrogenase E1 component subunit alpha: 107870745, 107841791, 107856624, 107847622; pyruvate dehydrogenase E1 component subunit beta: 107862877, 107846758, 107847937, 107870448, 107875817, 107859051; dihydrolipoyl dehydrogenase: 107871206, 107839682, 107871223, 107850225; pyruvate dehydrogenase E2 component (dihydrolipoyllysine-residue acetyltransferase): 107877500, 107850766, 107867814, 107847314.
(4) Enzyme N6-(dihydrolipoyl)lysine <=> Enzyme N6-(lipoyl)lysine. Reaction R07618 (107871206, 107839682, 107871223, 107850225), as in step 6 of module M00009.

[Further reactions]
Acetyl-CoA + Oxaloacetate <=> Citrate. ATP + Citrate + CoA <=> ADP + Orthophosphate + Acetyl-CoA + Oxaloacetate (R00352, EC 2.3.3.8). Catalysed by ATP citrate (pro-S)-lyase: 107855564, 107879119, 107871184, 107843004, 107848280, 107850974.
Oxaloacetate => Phosphoenolpyruvate. ATP + Oxaloacetate <=> ADP + Phosphoenolpyruvate + CO2 (R00341, EC 4.1.1.49). Catalysed by phosphoenolpyruvate carboxykinase (ATP): 107867324, 107851818.

[Modules complete in this genome]
Citrate cycle, first carbon oxidation, oxaloacetate => 2-oxoglutarate (M00010)
Citrate cycle, second carbon oxidation, 2-oxoglutarate => oxaloacetate (M00011)
Gluconeogenesis, oxaloacetate => fructose-6P (M00003)
Citrate cycle (TCA cycle, Krebs cycle) (M00009)
Pyruvate oxidation, pyruvate => acetyl-CoA (M00307)
